Organism: Rhizobium grahamii. Proteins placed by automatic annotation (unreviewed entries).

Sub-pathway: 5-aminolevulinate from glycine
Step 1 of 1: 5-aminolevulinate synthase (EC 2.3.1.37). Genes: hemA (FZ934_20640, A0A5Q0CA57)
  succinyl-CoA + glycine + H(+) = 5-aminolevulinate + CO2 + CoA [RHEA:12921]

Sub-pathway: coproporphyrinogen-III from 5-aminolevulinate
Step 1 of 4: porphobilinogen synthase (EC 4.2.1.24). Genes: hemB (FZ934_04110, A0A5Q0C6L8)
  2 5-aminolevulinate = porphobilinogen + 2 H2O + H(+) [RHEA:24064]
Step 2 of 4: hydroxymethylbilane synthase (EC 2.5.1.61). Genes: hemC (FZ934_15195, A0A5Q0CD09), hemC (FZ934_20700, A0A5Q0CE67)
  4 porphobilinogen + H2O = hydroxymethylbilane + 4 NH4(+) [RHEA:13185]
Step 4 of 4: uroporphyrinogen decarboxylase (EC 4.1.1.37). Genes: hemE (FZ934_16375, A0A5Q0C8P6), hemE (FZ934_20380, A0A5Q0CBA6)
  uroporphyrinogen III + 4 H(+) = coproporphyrinogen III + 4 CO2 [RHEA:19865]

Sub-pathway: protoporphyrinogen-IX from coproporphyrinogen-III (AdoMet route)
Step 1 of 1: coproporphyrinogen dehydrogenase (EC 1.3.98.3). Genes: hemN (FZ934_20355, A0A5Q0CE18)
  coproporphyrinogen III + 2 S-adenosyl-L-methionine = protoporphyrinogen IX + 2 5'-deoxyadenosine + 2 L-methionine + 2 CO2 [RHEA:15425]

Sub-pathway: protoporphyrinogen-IX from coproporphyrinogen-III (O2 route)
Step 1 of 1: coproporphyrinogen oxidase (EC 1.3.3.3). Genes: hemF (FZ934_10420, A0A5Q0C4J0)
  coproporphyrinogen III + O2 + 2 H(+) = protoporphyrinogen IX + 2 CO2 + 2 H2O [RHEA:18257]

Sub-pathway: protoporphyrin-IX from protoporphyrinogen-IX
Step 1 of 1. Genes: hemJ (FZ934_16370, A0A5Q0CD51)
  protoporphyrinogen IX + 3 A = protoporphyrin IX + 3 AH2 [RHEA:62000]

Pathway: protoporphyrin-IX biosynthesis (porphyrin-containing compound metabolism) in Rhizobium grahamii.
